Organism: Parambassis ranga. Proteins placed by automatic annotation (unreviewed entries).

Sub-pathway: L-methionine from L-homocysteine (MetH route)
Step 1 of 1: methionine synthase (EC 2.1.1.13). Genes: mtr (A0A6P7KG05)
  (6S)-5-methyl-5,6,7,8-tetrahydrofolate + L-homocysteine = (6S)-5,6,7,8-tetrahydrofolate + L-methionine [RHEA:11172]

Not placed at a step:
Other members. Genes: LOC114434343 (A0A6P7HU92), LOC114441428 (A0A6P7J0U4), LOC114441614 (A0A6P7J106), LOC114441613 (A0A6P7J1G4), bhmt (A0A6P7J915)

Pathway: L-methionine biosynthesis via de novo pathway (amino-acid biosynthesis) in Parambassis ranga.
